Organism: Helianthus annuus
Source: MapMan bin assignment (PLAZA 5.0)

Genes assigned to this bin (4):
HanXRQChr08g0236381, HanXRQChr11g0335221, HanXRQChr14g0458991, HanXRQChr16g0506631

MapMan bin: Lipid metabolism > glycerolipid biosynthesis > phosphatidate > endoplasmic reticulum phosphatidate biosynthesis > glycerol-3-phosphate acyltransferase (GPAT9)
Identifier: 5.2.1.2.3
Parent bin: Lipid metabolism > glycerolipid biosynthesis > phosphatidate > endoplasmic reticulum phosphatidate biosynthesis
